Organism: Clavibacter tessellarius. Proteins placed by automatic annotation (unreviewed entries).

Sub-pathway: GMP from XMP (L-Gln route)
Step 1 of 1: GMP synthase (glutamine-hydrolyzing) (EC 6.3.5.2). Genes: guaA (B5P24_07710, A0A225CDU6)
  XMP + L-glutamine + ATP + H2O = GMP + L-glutamate + AMP + diphosphate + 2 H(+) [RHEA:11680]

Pathway: GMP biosynthesis (purine metabolism) in Clavibacter tessellarius.
